Biosynthesis of various plant secondary metabolites - Serratia nevei
KEGG pathway snev00999
Organism: Serratia nevei (Prokaryotes > Bacteria > Enterobacteria > Serratia)
The steps and any description are KEGG's general ones. This genome's genes are matched to them by orthology.
Class: Metabolism > Biosynthesis of other secondary metabolites

Reactions
* L-Methionine => S-Adenosyl-L-methionine. Orthophosphate + Diphosphate + S-Adenosyl-L-methionine <=> ATP + L-Methionine + H2O (R00177, EC 2.5.1.6). Catalysed by S-adenosylmethionine synthetase: metK (OI978_10960).
* cis-beta-D-Glucosyl-2-hydroxycinnamate => cis-2-Hydroxycinnamate. cis-beta-D-Glucosyl-2-hydroxycinnamate + H2O <=> cis-2-Hydroxycinnamate + D-Glucose (R04998, EC 3.2.1.21). Catalysed by beta-glucosidase: bglX (OI978_26985).
* 3-Dehydroshikimate => 3,5-Dehydroshikimate. 3-Dehydroshikimate + NADP+ <=> 3,5-Dehydroshikimate + NADPH + H+ (R12885, EC 1.1.1.25). Catalysed by shikimate dehydrogenase: aroE (OI978_08500).
